Organism: Falsibacillus albus. Proteins placed by automatic annotation (unreviewed entries).

Other members. Genes: shc (D9X91_15325, A0A3L7JUM9), shc (D9X91_10755, A0A3L7JXN0)

Pathway: hopanoid biosynthesis (secondary metabolite biosynthesis) in Falsibacillus albus.
